Organism: Flavobacterium rhamnosiphilum. Proteins placed by automatic annotation (unreviewed entries).

Sub-pathway: heme A from heme O
Step 1 of 1: heme a synthase (EC 1.17.99.9). Genes: ctaA (E0I26_09915, A0A4R5F8B8)
  Fe(II)-heme o + 2 A + H2O = Fe(II)-heme a + 2 AH2 [RHEA:63388]

Pathway: heme A biosynthesis (porphyrin-containing compound metabolism) in Flavobacterium rhamnosiphilum.
